Pathway: Cocaine addiction - Rousettus aegyptiacus (Egyptian rousette)
KEGG pathway ray05030
Organism: Rousettus aegyptiacus (Egyptian rousette) (Eukaryotes > Animals > Mammals > Chiroptera)
Derived from the reference map by orthology, which does not show that the pathway is active here.
Class: Human Diseases > Substance dependence

Drug addiction is a chronic, relapsing disorder in which compulsive drug-seeking and drug-taking behavior persists despite serious negative consequences.There is strong evidence that the dopaminergic system that projects from the ventral tegmental area (VTA) of the midbrain to the nucleus accumbens (NAc), and to other forebrain sites, is the major substrate of reward and reinforcement for both natural rewards and addictive drugs. Cocaine binds strongly to the dopamine-reuptake transporter, preventing the reuptake of dopamine into the nerve terminal. Because of this blocking effect, dopamine remains at high concentrations in the synapse and continues to affect adjacent neurons, producing the characteristic cocaine "high." Activated D1 receptor activates the PKA signaling pathway, and this pathway plays a critical role in mediating the behavioral responses to cocaine administration. Cocaine-induced neuroadaptations, including dopamine depletion, may underlie craving and hedonic dysregulation.

Interactions and regulation (reference wiring, genes placed by orthology):
Key: -> activation, -| inhibition, => induced expression, =| repressed expression, --- binding, -+- dissociation, ..> indirect effect, -/- lost interaction, ... state change.
L-Glutamate -> GRM2/GRM3
GRM2/GRM3 -> GNAI2/GNAI3/GNAI1
GNAI2/GNAI3/GNAI1 -| ADCY5
ADCY5 -> 3',5'-Cyclic AMP
3',5'-Cyclic AMP -> PRKACB/PRKACA
Dopamine -> DRD1; DRD2
DRD2 -> GNAI2/GNAI3/GNAI1
DRD1 -> GNAS/107500068 [GNAS]
GNAS/107500068 [GNAS] -> ADCY5
Cocaine (USP) -| SLC6A3
PRKACB/PRKACA -> CREB1 group (CREB1, ATF2, ATF4, CREB3L2, CREB3, CREB3L3, CREB3L1, CREB5, ATF6B)
CREB1 group => PDYN; BDNF
GPSM1 -| GNAI2/GNAI3/GNAI1
RGS9 -| GNAI2/GNAI3/GNAI1
GRIN1 group (GRIN1, GRIN2A, GRIN2B, GRIN2C, GRIN2D, GRIN3A, GRIN3B) --- DLG4
CDK5R1 --- CDK5
CDK5 -> DLG4; PPP1R1B (phosphorylation)
PPP1R1B -| PRKACB/PRKACA
the complex of JUN + FOSB => GRIA2; NFKB1/RELA; CDK5

Genes:
RELA (107497522): transcription factor p65 [K04735]
ATF6B (107498439): cyclic AMP-dependent transcription factor ATF-6 beta isoform X1 [K09049]
107498765: amine oxidase [flavin-containing] A [K00274; EC 1.4.3.4]
107498766: amine oxidase [flavin-containing] A-like isoform X1 [K00274; EC 1.4.3.4]
GRIN2D (107498864): glutamate receptor ionotropic, NMDA 2D [K05212]
CREB3L2 (107499057): cyclic AMP-responsive element-binding protein 3-like protein 2 isoform X2 [K09048]
GRIN3A (107499583): glutamate receptor ionotropic, NMDA 3A isoform X1 [K05213]
PDYN (107499698): proenkephalin-B [K15840]
SLC6A3 (107499955): sodium-dependent dopamine transporter [K05036]
GNAS (107500067): guanine nucleotide-binding protein G(s) subunit alpha isoform X1 [K04632]
107500068: neuroendocrine secretory protein 55-like [K04632]
ATF4 (107500816): cyclic AMP-dependent transcription factor ATF-4 [K04374]
GRIN3B (107500897): glutamate receptor ionotropic, NMDA 3B isoform X2 [K05214]
CREB3 (107502779): cyclic AMP-responsive element-binding protein 3 [K09048]
GRIN1 (107503090): glutamate receptor ionotropic, NMDA 1 isoform X1 [K05208]
SLC18A1 (107503755): chromaffin granule amine transporter [K08155]
GRIN2C (107503801): glutamate receptor ionotropic, NMDA 2C isoform X1 [K05211]
GRM2 (107504180): metabotropic glutamate receptor 2 isoform X1 [K04605]
ATF2 (107504977): cyclic AMP-dependent transcription factor ATF-2 isoform X1 [K04450]
CREB1 (107505169): cyclic AMP-responsive element-binding protein 1 isoform X1 [K05870]
CREB5 (107505683): cyclic AMP-responsive element-binding protein 5 isoform X1 [K09047]
MAOB (107506380): amine oxidase [flavin-containing] B [K00274; EC 1.4.3.4]
GRIA2 (107507556): glutamate receptor 2 isoform X1 [K05198]
GRIN2B (107508606): glutamate receptor ionotropic, NMDA 2B [K05210]
DLG4 (107509512): disks large homolog 4 isoform X1 [K11828]
SLC18A2 (107509743): synaptic vesicular amine transporter [K08155]
RGS9 (107510299): regulator of G-protein signaling 9 isoform X1 [K13765]
CREB3L3 (107510647): cyclic AMP-responsive element-binding protein 3-like protein 3 [K09048]
PRKACB (107511590): cAMP-dependent protein kinase catalytic subunit beta isoform X1 [K04345; EC 2.7.11.11]
CREB3L1 (107511864): cyclic AMP-responsive element-binding protein 3-like protein 1 isoform X1 [K09048]
BDNF (107512170): LOW QUALITY PROTEIN: brain-derived neurotrophic factor [K04355]
DDC (107512420): aromatic-L-amino-acid decarboxylase isoform X1 [K01593; EC 4.1.1.28, 4.1.1.105]
GRM3 (107512461): metabotropic glutamate receptor 3 [K04606]
DRD2 (107512952): D(2) dopamine receptor [K04145]
TH (107513264): tyrosine 3-monooxygenase isoform X1 [K00501; EC 1.14.16.2]
GNAI2 (107513376): guanine nucleotide-binding protein G(i) subunit alpha-2 [K04630]
CDK5R1 (107514644): cyclin-dependent kinase 5 activator 1 [K11716]
GRIN2A (107514651): glutamate receptor ionotropic, NMDA 2A isoform X1 [K05209]
GPSM1 (107514873): G-protein-signaling modulator 1 isoform X5 [K15839]
DRD1 (107515942): D(1A) dopamine receptor [K04144]
FOSB (107516053): protein fosB [K09029]
GNAI3 (107516134): guanine nucleotide-binding protein G(i) subunit alpha [K04630]
NFKB1 (107517900): nuclear factor NF-kappa-B p105 subunit isoform X1 [K02580]
ADCY5 (107518038): adenylate cyclase type 5 isoform X1 [K08045; EC 4.6.1.1]
GNAI1 (107518173): guanine nucleotide-binding protein G(i) subunit alpha-1 [K04630]
JUN (107518352): transcription factor AP-1 [K04448]
PRKACA (107519437): cAMP-dependent protein kinase catalytic subunit alpha [K04345; EC 2.7.11.11]
CDK5 (107520296): cyclin-dependent-like kinase 5 isoform X2 [K02090; EC 2.7.11.22]
PPP1R1B (107520681): protein phosphatase 1 regulatory subunit 1B isoform X1 [K15494]

Compounds on the reference map, across all species:
L-Glutamate; Hydrogen peroxide; L-Tyrosine; 3,4-Dihydroxy-L-phenylalanine; 3',5'-Cyclic AMP; 3,4-Dihydroxyphenylacetate; Dopamine

Related pathways:
Dopaminergic synapse
